Organism: Hansenula anomala. Proteins placed by automatic annotation (unreviewed entries).

Member: acyl-CoA oxidase (EC 1.3.3.6). Genes: WICANDRAFT_36292 (A0A1E3NW35), WICANDRAFT_69570 (A0A1E3P1S8)
  a 2,3-saturated acyl-CoA + O2 = a (2E)-enoyl-CoA + H2O2 [RHEA:38959]

Pathway: peroxisomal fatty acid beta-oxidation (lipid metabolism) in Hansenula anomala.
